Rat-GEM: Tyrosine metabolism
Organism: Rattus norvegicus
77 reactions and 38 genes.

reaction | equation | compartment | EC | gene rule | PMID
MAR01816: Tyrosinase | 5,6-dihydroxyindole-2-carboxylate → Melanin | cytosol | 1.14.18.- | Tyrp1 | 9434945
MAR02536: Steryl-Sulfatase | 3,3-diiodo-L-thyronine-4-O-sulfate + H2O ⇌ 3,3-diiodo-L-thyronine + H+ + sulfate | Golgi apparatus | 3.1.6.2 | Sts | 11861502, 2765556, 3988241, 7263841, 8767510
MAR02539: Steryl-Sulfatase | 3,5-diiodo-L-thyronine-4-O-sulfate + H2O ⇌ 3,5-diiodo-L-thyronine + H+ + sulfate | Golgi apparatus | 3.1.6.2 | Sts | 11861502, 2765556, 3988241, 7263841, 8767510
MAR02595: Steryl-Sulfatase | 3-monoiodo-L-thyronine-4-O-sulfate + H2O ⇌ 3-monoiodo-L-thyronine + H+ + sulfate | Golgi apparatus | 3.1.6.2 | Sts | 11861502, 2765556, 3988241, 7263841, 8767510
MAR02538: Steryl-Sulfatase | 3,3-diiodo-L-thyronine-4-O-sulfate + H2O ⇌ 3,3-diiodo-L-thyronine + H+ + sulfate | endoplasmic reticulum | 3.1.6.2 | Sts | 11861502, 2765556, 3988241, 7263841, 8767510
MAR02589: Steryl-Sulfatase | 3,5-diiodo-L-thyronine-4-O-sulfate + H2O ⇌ 3,5-diiodo-L-thyronine + H+ + sulfate | endoplasmic reticulum | 3.1.6.2 | Sts | 11861502, 2765556, 3988241, 7263841, 8767510
MAR02597: Steryl-Sulfatase | 3-monoiodo-L-thyronine-4-O-sulfate + H2O ⇌ 3-monoiodo-L-thyronine + H+ + sulfate | endoplasmic reticulum | 3.1.6.2 | Sts | 11861502, 2765556, 3988241, 7263841, 8767510
MAR02615: Glucuronosyltransferase | UDP-glucuronate + 3,5,3,5-Tetraiodothyroacetate → H+ + UDP + 3,5,3,5-Tetraiodothyroacetate-Beta-D-Glucuronoside | cytosol | 2.4.1.17 | Ugt1a1 | 3090812, 7364927, 8070342, 9633995
MAR02617: Glucuronosyltransferase | UDP-glucuronate + 3,5,3,5-Tetraiodothyroacetate → H+ + UDP + 3,5,3,5-Tetraiodothyroacetate-Beta-D-Glucuronoside | endoplasmic reticulum | 2.4.1.17 | Ugt2b1 or Ugt1a6 or Ugt1a3 or Ugt1a7c or Ugt1a1 or Ugt1a2 or Ugt1a5 | 3090812, 7364927, 8070342, 9633995
MAR02619: Glucuronosyltransferase | UDP-glucuronate + 3,3,5-Triiodothyroacetate → H+ + UDP + 3,3,5-Triiodothyroacetate-Beta-D-Glucuronoside | cytosol | 2.4.1.17 | Ugt1a1 | 2229315, 8070342, 9633995
MAR02627: Glucuronosyltransferase | UDP-glucuronate + 3,3,5-Triiodothyroacetate → H+ + UDP + 3,3,5-Triiodothyroacetate-Beta-D-Glucuronoside | endoplasmic reticulum | 2.4.1.17 | Ugt2b1 or Ugt1a6 or Ugt1a3 or Ugt1a7c or Ugt1a1 or Ugt1a2 or Ugt1a5 | 2229315, 8070342, 9633995
MAR02628: Glucuronosyltransferase | UDP-glucuronate + 3,5,3-Triiodothyroacetate → H+ + UDP + 3,5,3-Triiodothyroacetate-Beta-D-Glucuronoside | cytosol | 2.4.1.17 | Ugt1a1 | 2229315, 8070342, 9633995
MAR02631: Glucuronosyltransferase | UDP-glucuronate + 3,5,3-Triiodothyroacetate → H+ + UDP + 3,5,3-Triiodothyroacetate-Beta-D-Glucuronoside | endoplasmic reticulum | 2.4.1.17 | Ugt2b1 or Ugt1a6 or Ugt1a3 or Ugt1a7c or Ugt1a1 or Ugt1a2 or Ugt1a5 | 2229315, 8070342, 9633995
MAR02632: Glucuronosyltransferase | UDP-glucuronate + 3,5-Diiodothyroacetate → H+ + UDP + 3,5-Diiodothyroacetate-Beta-D-Glucuronoside | cytosol | 2.4.1.17 | Ugt1a1 | 2627761, 7410532, 8070342, 9633995
MAR02637: Glucuronosyltransferase | UDP-glucuronate + 3,5-Diiodothyroacetate → H+ + UDP + 3,5-Diiodothyroacetate-Beta-D-Glucuronoside | endoplasmic reticulum | 2.4.1.17 | Ugt2b1 or Ugt1a6 or Ugt1a3 or Ugt1a7c or Ugt1a1 or Ugt1a2 or Ugt1a5 | 2627761, 7410532, 8070342, 9633995
MAR02995: Glutathione Transferase | GSH + L-dopaquinone ⇌ 5-S-glutathionyl-L-dopa | peroxisome | 2.5.1.18 | Gstk1 | 10903891
MAR03154: Glutathione Transferase | adrenochrome + GSH ⇌ 5-S-glutathionyl-adrenochrome hydroquinone | peroxisome | 2.5.1.18 | Gstk1 | 9038184, 9164836
MAR03155: Glutathione Transferase | GSH + noradrenochrome ⇌ 5-S-glutathionyl-noradrenochrome hydroquinone | peroxisome | 2.5.1.18 | Gstk1 | 9038184, 9164836
MAR03159: Glutathione Transferase | GSH + L-dopachrome ⇌ 5-S-glutathionyl-dopachrome hydroquinone | peroxisome | 2.5.1.18 | Gstk1 | 10903891
MAR03391: Peroxidase | dopamine + H2O2 → dopamine-O-quinone + 2 H2O | lysosome | 1.11.1.7 | Mpo | 9164836
MAR03392: Peroxidase | dopamine + H2O2 → dopamine-O-quinone + 2 H2O | peroxisome | 1.11.1.7 | - | 9164836
MAR03046: Glutathione Transferase | dopamine-O-quinone + GSH ⇌ 5-S-glutathionyl-dopamine | peroxisome | 2.5.1.18 | Gstk1 | 10903891, 9164836
MAR03613: Tyrosinase | hordenine + O2 → H2O + N,N-dimethyldopaminequinone | Golgi apparatus | 1.14.18.1 | Tyr | 10620346
MAR03614: Tyrosinase | hordenine + O2 → H2O + N,N-dimethyldopaminequinone | lysosome | 1.14.18.1 | Tyr | 10620346
MAR04015: Methionine Synthase | noradrenaline → 5 H+ + noradrenochrome | endoplasmic reticulum | 2.1.1.13 | - | -
MAR04681: L-phenylalanine carboxy-lyase (phenylethylamine-forming) | H+ + phenylalanine → CO2 + phenethylamine | cytosol | 4.1.1.28 | Ddc | -
MAR04682: Phenethylamine:oxygen oxidoreductase (deaminating) | H2O + O2 + phenethylamine → H+ + H2O2 + NH3 + phenylacetaldehyde | cytosol | 1.4.3.4, 1.4.3.21 | Aoc1 or Maob or Aoc3 or Aoc2-ps1 or Maoa | -
MAR04683: Phenylacetaldehyde:NAD+ oxidoreductase | H2O + NAD+ + phenylacetaldehyde → 2 H+ + NADH + phenylacetate | cytosol | 1.2.1.5, 1.2.1.39 | Aldh3b1 or Aldh3a1 or Aldh3b3 | 15230339
MAR04686: Aldehyde:NADP+ oxidoreductase | 2 H+ + NADPH + phenylacetate ⇌ H2O + NADP+ + phenylacetaldehyde | cytosol | 1.2.1.5 | Aldh3b1 or Aldh3a1 or Aldh3b3 | 17379813, 18621017
MAR11224: Formation of Tyraminium | H+ + NADPH + O2 + phenethylamine → H2O + NADP+ + tyramine | cytosol | - | - | 23683503
MAR08535: aryl sulfotransferase (PAPS) | PAPS + tyramine → H+ + PAP + tyramine-O-sulfate | cytosol | 2.8.2.1 | Sult1a1 | -
MAR11225: Formation of Dopamine | H+ + NADPH + O2 + tyramine → dopamine + H2O + NADP+ | cytosol | - | - | 23683503
MAR07689: aryl sulfotransferase (dopamine) | dopamine + PAPS → dopamine-3-O-sulfate + H+ + PAP | cytosol | 2.8.2.1 | Sult1a1 | -
MAR12001: Dopamine 4-O-Sulfotransferase | dopamine + PAPS → H+ + PAP + Dopamine 4-O-Sulphate | cytosol | 2.8.2.1 | Sult1a1 | 23683503
MAR12002: Dopamine 4-O-Glucuronidation | dopamine + UDP-glucuronate → H+ + UDP + Dopamine-4-O-Glucuronide | cytosol | 2.4.1.17 | - | 19116261
MAR12003: Dopamine 3-O-Glucuronidation | dopamine + UDP-glucuronate → H+ + UDP + Dopamine-3-O-Glucuronide | cytosol | 2.4.1.17 | - | 23683503
MAR12004: Tyrosinase: Dopamine Oxidation | 2 dopamine + O2 → 2 dopamine-O-quinone + 2 H2O | cytosol | 1.14.18.1 | Tyr | 10563835
MAR12017: Dopamine-O-Quinone Oxidase | dopamine-O-quinone + H2O2 → H2O + 6-Hydroxydopamine-Quinone | cytosol | - | - | 10563835
MAR12018: Dopamine-O-Quinone Cysteine Addition | cysteine + dopamine-O-quinone → 5-S-Cysteinyldopamine | cytosol | - | - | 14985818, 9952424
MAR04702: homogentisate hydroxylation | homogentisate + NADPH + O2 → CO2 + gentisate aldehyde + H2O + NADP+ | cytosol | 4.1.1.- | - | -
MAR04703: Gentisate aldehyde:NAD+ oxidoreductase | gentisate aldehyde + H2O + NAD+ → 2,5-dihydroxybenzoate + 2 H+ + NADH | cytosol | 1.2.1.29 | Aox1 | 11569919, 16143537
MAR04704: aldehyde oxidase (gentisate aldehyde) | gentisate aldehyde + H2O + O2 → 2,5-dihydroxybenzoate + H+ + H2O2 | cytosol | 1.2.3.1 | Aox1 | 11569919, 16143537
MAR07701: NADPH:oxygen oxidoreductase | H+ + NADPH + O2 → H2O2 + NADP+ | cytosol | 1.11.1.-, 1.6.3.1 | Duox1 or Duox2 | -
MAR08094: sulfotransferase (noradrenaline) | noradrenaline + PAPS → H+ + norepinephrine sulfate + PAP | cytosol | 2.8.2.1 | Sult1a1 | -
MAR08529: methylamine:oxygen oxidoreductase (deaminating) (copper-containing) | H2O + methylamine + O2 → formaldehyde + H+ + H2O2 + NH3 | cytosol | 1.4.3.21, 1.4.3.22 | Aoc1 or Aoc3 or Aoc2-ps1 | 11136547, 14715500, 9131641
MAR03935: S-(hydroxymethyl)glutathione formaldehyde-lyase (glutathione-forming) | formaldehyde + GSH ⇌ hydroxymethylglutathione | cytosol | 4.4.1.22 | - | -
MAR08530: alcohol dehydrogenase (formaldehyde) | formaldehyde + GSH + NAD+ ⇌ formylglutathione + H+ + NADH | cytosol | 1.1.1.1 | Adhfe1 or Adh6 or Adh1c or Adh7 or Adh5 | -
MAR08534: aryl sulfotransferase (PAPS) | PAPS + triiodothyronine → 3,5,3-triiodothyronine-4-sulfate + H+ + PAP | cytosol | 2.8.2.1 | Sult1a1 | -
MAR08537: L-tyrosine,tetrahydrobiopterin:oxygen oxidoreductase(3-hydroxylating) | O2 + tetrahydrobiopterin + tyrosine → 4alpha-hydroxytetrahydrobiopterin + L-dopa | cytosol | 1.14.16.2 | Th | -
MAR08542: 3,4-dihydroxy-L-phenylalanine:oxygen oxidoreductase | 2 L-dopa + O2 → 2 H2O + 2 L-dopaquinone | cytosol | 1.14.18.1 | Tyr | -
MAR08541: 1,2-benzenediol:oxygen oxidoreductase | O2 + 2 tyrosine → 2 L-dopa | cytosol | 1.14.18.1 | Tyr | -
MAR08630: tyrosinase (4-coumarate) | 2 4-coumarate + O2 → 2 caffeate | cytosol | 1.14.18.1 | - | -
MAR11458: Acetylation of Tyrosine | acetyl-CoA + tyrosine → CoA + H+ + N-Acetyl-Tyrosine | mitochondria | 2.3.1.1 | - | 7705801, 2507878, 11005799
MAR11462: Alternative Route for Formation of Succinylacetone, from Fumarylacetoacetate | fumarylacetoacetate + H+ + NADH → NAD+ + Succinyl-Acetoacetate | cytosol | - | - | 270706, 8790725, 12052898, 16448836, 7246125, 8776026
MAR11464: Alternative Route for Formation of Succinylacetone, from Succinyl-Acetoacetate | H+ + Succinyl-Acetoacetate → CO2 + Succinylacetone | cytosol | - | - | 270706, 8790725, 12052898, 16448836, 7246125, 8776026
MAR11463: Alternative Route for Formation of Succinylacetone, from Maleylacetoacetate | 4-maleylacetoacetate + H+ + NADH → NAD+ + Succinyl-Acetoacetate | cytosol | - | - | 270706, 8790725, 12052898, 16448836, 7246125, 8776026
MAR11467: Formation of vanilpyruvic acid from Vanilalanine | 3-O-methyldopa + AKG ⇌ glutamate + vanilpyruvic acid | cytosol | 2.6.1.2 | Gpt2 or Gpt | -
MAR11468: Formation of Vanil-Lactate | H+ + NADH + vanilpyruvic acid ⇌ NAD+ + Vanil-Lactate | cytosol | - | - | -
MAR11470: Acetylation of 3-Methoxy-Tyrosine | 3-O-methyldopa + acetyl-CoA → CoA + H+ + N-Acetylvanilalanine | mitochondria | - | - | -
MAR12005: 3, 4-Dihydroxyphenylethanol:NADP+ Reductase | 3,4-dihydroxyphenylacetaldehyde + H+ + NADPH → NADP+ + 3,4-Dihydroxyphenylethanol | cytosol | 1.1.1.2 | Akr1a1 | 10797558
MAR12014: Gamma-Glutamyltransferase | 5-S-glutathionyl-L-dopa + H2O ⇌ glutamate + 5-S-Cysteinylglycine Dopa | extracellular | 2.3.2.2 | Ggt5 | 9195564
MAR12015: Cysteinylglycine Dipeptidase | H2O + 5-S-Cysteinylglycine Dopa → 5-S-cysteinyldopa + glycine | extracellular | - | - | 9195564
MAR03599: L-dopachrome reduction | H+ + L-dopachrome + NADH ⇌ 2-carboxy-2,3-dihydro-5,6-dihydroxyindole + NAD+ | cytosol | - | - | 11744399
MAR08533: tyrosinase (2-carboxy-2,3-dihydro-5,6-dihydroxyindole) | 2 2-carboxy-2,3-dihydro-5,6-dihydroxyindole + O2 → 2 H2O + 2 L-dopachrome | cytosol | 1.14.18.1 | Tyr | -
MAR12012: L-Dopachrome Decarboxylation | H+ + L-dopachrome → CO2 + 5,6-dihydroxyindole | cytosol | - | - | 23683503
MAR12024: Tyrosinase: 5, 6-Dihydroxyindole Oxygen Oxidoreductase | 2 5,6-dihydroxyindole + O2 → 2 H2O + 2 indole-5,6-quinone | cytosol | 1.14.18.1 | Tyr | 24548101
MAR08540: 5,6-dihydroxyindole-2-carboxylate to eumelanin conversion | 5,6-dihydroxyindole-2-carboxylate + O2 + indole-5,6-quinone → H2O + eumelanin | cytosol | - | - | -
MAR04685: Phenylacetaldehyde:NAD+ oxidoreductase | H2O + NAD+ + phenylacetaldehyde → 2 H+ + NADH + phenylacetate | mitochondria | 1.2.1.5, 1.2.1.39 | Aldh3b1 or Aldh3a1 or Aldh3b3 | 15230339
MAR04687: Aldehyde:NADP+ oxidoreductase | 2 H+ + NADPH + phenylacetate ⇌ H2O + NADP+ + phenylacetaldehyde | mitochondria | 1.2.1.5 | Aldh3b1 or Aldh3a1 or Aldh3b3 | 17379813, 18621017
MAR06793: thyroid peroxidase (iodine) | iodine + tyrosine → 3-iodo-L-tyrosine + H+ + iodide | cytosol | 1.11.1.8 | Tpo | -
MAR06794: thyroid peroxidase (3-iodo-L-tyrosine) | 3-iodo-L-tyrosine + iodine → 3,5-diiodo-L-tyrosine + H+ + iodide | cytosol | 1.11.1.8 | Tpo | -
MAR06988: iodide:hydrogen-peroxide oxidoreductase | 2 H+ + H2O2 + 2 iodide → 2 H2O + iodine | cytosol | 1.11.1.8 | Tpo | -
MAR12019: Leukoaminochrome Autoxidation | leukoaminochrome + O2 → H2O2 + 2,3-Dihydro-1H-Indole-5,6-Dione | cytosol | - | - | 22966478
MAR12020: Dt-Diaphorase: NADP Quinone Oxireductase | H+ + 2,3-Dihydro-1H-Indole-5,6-Dione + NADPH → leukoaminochrome + NADP+ | cytosol | 1.6.5.2 | Nqo1 | 22966478
MAR12021: Dt-Diaphorase: NAD Quinone Oxireductase | H+ + 2,3-Dihydro-1H-Indole-5,6-Dione + NADH → leukoaminochrome + NAD+ | cytosol | 1.6.5.2 | Nqo1 | 22966478
MAR12022: aminochrome tautomerisation to 5,6-dihydroxyindole | 2,3-Dihydro-1H-Indole-5,6-Dione → 5,6-dihydroxyindole | cytosol | - | - | 17395592
MAR12023: 2, 3-Dihydro-1H-Indole-5, 6-Dione Glutathione Conjugation | GSH + 2,3-Dihydro-1H-Indole-5,6-Dione ⇌ 5-S-glutathionyl-aminochrome reduced | cytosol | 2.5.1.18 | Gstm7 | 24548101

Genes: Tyrp1, Sts, Ugt1a1, Ugt2b1, Ugt1a6, Ugt1a3, Ugt1a7c, Ugt1a2, Ugt1a5, Gstk1, Mpo, Tyr, Ddc, Aoc1, Maob, Aoc3, Aoc2-ps1, Maoa, Aldh3b1, Aldh3a1, Aldh3b3, Aox1, Tpo, Sult1a1, Duox1, Duox2, Adhfe1, Adh6, Adh1c, Adh7, Adh5, Th, Gpt2, Gpt, Akr1a1, Ggt5, Nqo1, Gstm7